Protein neddylation in Rhynchosporium secalis

Class: Protein modification. Proteins placed by automatic annotation (unreviewed entries).

Other members. Genes: RSE6_07854 (A0A1E1MDW3), RSE6_12756 (A0A1E1MR79)
